# Protein translocation > nucleus > nucleocytoplasmic transport > nuclear transport receptor activities > import karyopherin (IMB3)

Organism: Spirodela polyrhiza
Source: MapMan bin assignment (MapMan store resource 545)

Genes assigned to this bin (2):
- spipo2g0065300
- spipo9g0011400

Identifier: 23.5.2.1.3
Parent bin: Protein translocation > nucleus > nucleocytoplasmic transport > nuclear transport receptor activities
